Histidine metabolism - Paenibacillus aurantius
KEGG pathway paun00340
Organism: Paenibacillus aurantius (Prokaryotes > Bacteria > Bacilli > Paenibacillus)
Genes are placed on KEGG's reference pathway by orthology. The organism may not use every step.
Class: Metabolism > Amino acid metabolism

Histidine biosynthesis, PRPP => histidine (module M00026, partly present)
(1) 5-Phospho-alpha-D-ribose 1-diphosphate <=> 1-(5-Phospho-D-ribosyl)-ATP. 1-(5-Phospho-D-ribosyl)-ATP + Diphosphate <=> ATP + 5-Phospho-alpha-D-ribose 1-diphosphate (R01071, EC 2.4.2.17). Catalysed by ATP phosphoribosyltransferase: hisG (MJA45_26010); ATP phosphoribosyltransferase regulatory subunit: MJA45_26015.
(2) 1-(5-Phospho-D-ribosyl)-ATP => Phosphoribosyl-AMP. Reaction R04035. No gene is listed for this step.
(3) Phosphoribosyl-AMP => 5-(5-Phospho-D-ribosylaminoformimino)-1-(5-phosphoribosyl)-imidazole-4-carboxamide. Reaction R04037. No gene is listed for this step.
(4) 5-(5-Phospho-D-ribosylaminoformimino)-1-(5-phosphoribosyl)-imidazole-4-carboxamide <=> N-(5'-Phospho-D-1'-ribulosylformimino)-5-amino-1-(5''-phospho-D-ribosyl)-4-imidazolecarboxamide (R04640, EC 5.3.1.16). Catalysed by phosphoribosylformimino-5-aminoimidazole carboxamide ribotide isomerase: hisA (MJA45_12775).
(5) N-(5'-Phospho-D-1'-ribulosylformimino)-5-amino-1-(5''-phospho-D-ribosyl)-4-imidazolecarboxamide => D-erythro-1-(Imidazol-4-yl)glycerol 3-phosphate. N-(5'-Phospho-D-1'-ribulosylformimino)-5-amino-1-(5''-phospho-D-ribosyl)-4-imidazolecarboxamide + L-Glutamine <=> D-erythro-1-(Imidazol-4-yl)glycerol 3-phosphate + 1-(5'-Phosphoribosyl)-5-amino-4-imidazolecarboxamide + L-Glutamate (R04558, EC 4.3.2.10). Catalysed by imidazole glycerol-phosphate synthase subunit HisF: hisF (MJA45_25990); imidazole glycerol-phosphate synthase subunit HisH: hisH (MJA45_25995).
(6) D-erythro-1-(Imidazol-4-yl)glycerol 3-phosphate => 3-(Imidazol-4-yl)-2-oxopropyl phosphate. D-erythro-1-(Imidazol-4-yl)glycerol 3-phosphate <=> 3-(Imidazol-4-yl)-2-oxopropyl phosphate + H2O (R03457, EC 4.2.1.19). Catalysed by imidazoleglycerol-phosphate dehydratase: hisB (MJA45_26000).
(7) 3-(Imidazol-4-yl)-2-oxopropyl phosphate <=> L-Histidinol phosphate. L-Histidinol phosphate + 2-Oxoglutarate <=> 3-(Imidazol-4-yl)-2-oxopropyl phosphate + L-Glutamate (R03243, EC 2.6.1.9). Catalysed by histidinol-phosphate aminotransferase: hisC (MJA45_16715), hisC (MJA45_17120).
(8) L-Histidinol phosphate => L-Histidinol. L-Histidinol phosphate + H2O <=> L-Histidinol + Orthophosphate (R03013, EC 3.1.3.15). Catalysed by histidinol-phosphatase (PHP family): MJA45_06695, hisJ (MJA45_15790).
(9) L-Histidinol => L-Histidinal. L-Histidinol + NAD+ <=> L-Histidinal + NADH + H+ (R03012, EC 1.1.1.23). Catalysed by histidinol dehydrogenase: MJA45_10220, hisD (MJA45_26005).
(10) L-Histidinal => L-Histidine. L-Histidinal + H2O + NAD+ <=> L-Histidine + NADH + H+ (R01163, EC 1.1.1.23). Catalysed by histidinol dehydrogenase: MJA45_10220, hisD.
